Organism: Pantoea deleyi. Proteins placed by automatic annotation (unreviewed entries).

Sub-pathway: dTMP from thymine
Step 1 of 2: thymidine phosphorylase (EC 2.4.2.4); pyrimidine-nucleoside phosphorylase (EC 2.4.2.2). Genes: deoA (FJW01_17900, A0A506PYY8)
  thymidine + phosphate = 2-deoxy-alpha-D-ribose 1-phosphate + thymine [RHEA:16037]

Pathway: dTMP biosynthesis via salvage pathway (pyrimidine metabolism) in Pantoea deleyi.
